A KEGG organism pathway
Organism: Vibrio astriarenae (Prokaryotes > Bacteria > other Gammaproteobacteria > Vibrio)
Projected from a reference pathway through KEGG orthologs, so not all of it need apply to this organism.

## Genes
nth (GT360_10270): endonuclease III [K10773; EC 3.2.2.-, 4.2.99.18]
GT360_11670: uracil-DNA glycosylase [K03648; EC 3.2.2.27]
mutY (GT360_02090): A/G-specific adenine glycosylase [K03575; EC 3.2.2.31]
mutM (GT360_13705): bifunctional DNA-formamidopyrimidine glycosylase/DNA-(apurinic or apyrimidinic site) lyase [K10563; EC 3.2.2.23, 4.2.99.18]
GT360_09075: helix-turn-helix domain-containing protein [K13529; EC 3.2.2.21]
GT360_08665: DNA-3-methyladenine glycosylase I [K01246; EC 3.2.2.20]
xthA (GT360_09735): exodeoxyribonuclease III [K01142; EC 3.1.11.2]
GT360_11675: deoxyribonuclease IV [K01151; EC 3.1.21.2]
polA (GT360_14340): DNA polymerase I [K02335; EC 2.7.7.7]
recJ (GT360_12115): single-stranded-DNA-specific exonuclease RecJ [K07462; EC 3.1.-.-]
ligA (GT360_04055): NAD-dependent DNA ligase LigA [K01972; EC 6.5.1.2]

Name of this pathway: Base excision repair - Vibrio astriarenae
KEGG pathway vas03410
Class: Genetic Information Processing > Replication and repair

Base excision repair (BER) is the predominant DNA damage repair pathway for the processing of small base lesions, derived from oxidation and alkylation damages. BER is normally defined as DNA repair initiated by lesion-specific DNA glycosylases and completed by either of the two sub-pathways: short-patch BER where only one nucleotide is replaced and long-patch BER where 2-13 nucleotides are replaced. Each sub-pathway of BER relies on the formation of protein complexes that assemble at the site of the DNA lesion and facilitate repair in a coordinated fashion. This process of complex formation appears to provide an increase in specificity and efficiency to the BER pathway, thereby facilitating the maintenance of genome integrity by preventing the accumulation of highly toxic repair intermediates.
